Protein lipoylation via endogenous pathway in Pseudomonas reinekei

Class: Protein modification. Proteins placed by automatic annotation (unreviewed entries).

Sub-pathway: protein N(6)-(lipoyl)lysine from octanoyl-[acyl-carrier-protein]
Step 1 of 2: lipoyl(octanoyl) transferase (EC 2.3.1.181). Genes: lipB (BVK86_25785, A0A1H0R2I4)
  octanoyl-[ACP] + L-lysyl-[protein] = N(6)-octanoyl-L-lysyl-[protein] + holo-[ACP] + H(+) [RHEA:17665]
Step 2 of 2: lipoyl synthase (EC 2.8.1.8). Genes: lipA (BVK86_25790, A0A1H0R2T3)
  [[Fe-S] cluster scaffold protein carrying a second [4Fe-4S](2+) cluster] + N(6)-octanoyl-L-lysyl-[protein] + 2 oxidized [2Fe-2S]-[ferredoxin] + 2 S-adenosyl-L-methionine + 4 H(+) = [[Fe-S] cluster scaffold protein] + N(6)-[(R)-dihydrolipoyl]-L-lysyl-[protein] + 4 Fe(3+) + 2 hydrogen sulfide + 2 5'-deoxyadenosine + 2 L-methionine + 2 reduced [2Fe-2S]-[ferredoxin] [RHEA:16585]
